# DNA damage response > homologous recombination repair (HR) > DNA resection MRE11-RAD50-NBS1 (MRN) complex > component MRE11

Organism: Eucalyptus grandis
Source: MapMan bin assignment (PLAZA 5.0)

Genes assigned to this bin (1):
- LOC104448396 (double-strand break repair protein MRE11)

Identifier: 14.3.3.1
Parent bin: DNA damage response > homologous recombination repair (HR) > DNA resection MRE11-RAD50-NBS1 (MRN) complex
